One subsystem of Path2Models BMID000000141354, a genome-scale metabolic model of Drosophila pseudoobscura pseudoobscura: 6 reactions and 2 genes.
The model assigns no subsystems; reactions are grouped by the KEGG pathway of their KEGG reaction, so a group may be only a fragment of its pathway. Arrows are two-way because the pipeline did not curate directions.

reaction | equation | compartment | EC | gene rule | PMID
1-methylxanthine:oxygen oxidoreductase | hydrogen peroxide + 1-methyluric acid <=> 1-methyl-7H-xanthine + H2O + dioxygen | intracellular | 1.17.3.2 | Dpse_GA20500 | -
R07981 | 2 H2O + 1,3,7-trimethyluric acid + dioxygen <=> CO(2) + hydrogen peroxide + 3,6,8-Trimethylallantoin | intracellular | 1.7.3.3 | Dpse_GA20153 | -
3,7-dimethylxanthine:oxygen oxidoreductase | H2O + dioxygen + theobromine <=> hydrogen peroxide + 3,7-dimethyluric acid | intracellular | 1.17.3.2 | Dpse_GA20500 | -
7-methylxanthine:oxygen oxidoreductase | H2O + dioxygen + 7-methylxanthine <=> hydrogen peroxide + 7-methylurate | intracellular | 1.17.3.2 | Dpse_GA20500 | -
1,7-dimethylxanthine:oxygen oxidoreductase | H2O + dioxygen + 1,7-dimethylxanthine <=> hydrogen peroxide + 1,7-dimethyluric acid | intracellular | 1.17.3.2 | Dpse_GA20500 | -
R07945 | 1,7-dimethylxanthine <=> 1,7-dimethyluric acid | intracellular | 1.14.14.1 | Dpse_GA20500 | -

Genes: Dpse_GA20500, Dpse_GA20153

Subsystem: Caffeine metabolism